Glycolate biosynthesis in Caballeronia choica

Class: Organic acid metabolism. Proteins placed by automatic annotation (unreviewed entries).

Sub-pathway: glycolate from 2-phosphoglycolate
Step 1 of 1: phosphoglycolate phosphatase (EC 3.1.3.18). Genes: AWB68_00550 (A0A158FER9), AWB68_02471 (A0A158HZQ3)
  2-phosphoglycolate + H2O = glycolate + phosphate [RHEA:14369]
